Pathway: Nitrogen metabolism - Halomonas qinghailakensis
KEGG pathway hqn00910
Organism: Halomonas qinghailakensis (Prokaryotes > Bacteria > other Gammaproteobacteria > Halomonas)
The steps and any description are KEGG's general ones. This genome's genes are matched to them by orthology.
Only part of this genome's gene assignments is listed here.
Class: Metabolism > Energy metabolism

The biological process of the nitrogen cycle is a complex interplay among different microorganisms catalyzing different reactions, where nitrogen is found in various oxidation states ranging from +5 in nitrate to -3 in ammonia. The core nitrogen cycle involves four reduction pathways and two oxidation pathways. Nitrogen fixation is the process of reducing atmospheric molecular nitrogen to ammonia, a biologically useful reduced form incorporated into amino acids and other vital compounds. The ability of fixing atmospheric nitrogen by the nitrogenase enzyme complex is present in restricted prokaryotes (diazotrophs). The other reduction pathways are assimilatory nitrate reduction and dissimilatory nitrate reduction both for conversion to ammonia, and denitrification. Denitrification is a respiration in which nitrate or nitrite is reduced as a terminal electron acceptor under low oxygen or anoxic conditions, producing gaseous nitrogen compounds (N2, NO and N2O) to the atmosphere. The two oxidation pathways are nitrification and anaerobic ammonium oxidation (anammox). Nitrification is the oxidation of ammonia (NH3) with oxygen into nitrite followed by the oxidation of nitrite into nitrate. The first step is performed by ammonia-oxidizing microorganisms (e.g., Nitrosomonas and Nitrosococcus) and the second step by nitrite-oxidizing microorganisms (e.g., Nitrobacter). Anammox is a biochemical process of oxidizing ammonium (NH4+) into dinitrogen gas (N2) using nitrite as an electron acceptor. It occurs in the anammoxosome, a membrane bound compartment inside the cytoplasm, of anammox bacteria (e.g., Planctomycetes).

Dissimilatory nitrate reduction, nitrate => ammonia (module M00530, complete in this genome)
Step 1: Nitrate => Nitrite. Nitrite + Acceptor + H2O <=> Nitrate + Reduced acceptor (R00798, EC 1.7.99.-). Catalysed by nitrate reductase / nitrite oxidoreductase, beta subunit: narH (M0220_05775); nitrate reductase gamma subunit: narI (M0220_05765). Alternatively: Nitrate + Hydroquinone <=> Nitrite + Quinone + H2O (R09497, EC 1.7.5.1). Catalysed by nitrate reductase / nitrite oxidoreductase, beta subunit: narH; nitrate reductase gamma subunit: narI.
Step 2: Nitrite => Ammonia. Ammonia + 3 NAD+ + 2 H2O <=> Nitrite + 3 NADH + 3 H+ (R00787, EC 1.7.1.15, 1.7.1.4). Catalysed by nitrite reductase (NADH) large subunit: nirB (M0220_03555); nitrite reductase (NADH) small subunit: nirD (M0220_03560); nitrite reductase [NAD(P)H] large subunit: M0220_03550.

Further reactions
* Nitrite => Ammonia. Ammonia + 3 NADP+ + 2 H2O <=> Nitrite + 3 NADPH + 3 H+ (R00789, EC 1.7.1.4). Catalysed by nitrite reductase [NAD(P)H] large subunit: M0220_03550.
* Carbamoyl phosphate => Carbamate. ATP + Carbamate <=> ADP + Carbamoyl phosphate (R01395, EC 2.7.2.2). Catalysed by carbamate kinase: M0220_03225.
* L-Glutamate <=> Ammonia. L-Glutamate + NADP+ + H2O <=> 2-Oxoglutarate + Ammonia + NADPH + H+ (R00248, EC 1.4.1.13, 1.4.1.4). Catalysed by glutamate dehydrogenase (NADP+): gdhA (M0220_13645); glutamate synthase (NADPH) small chain: M0220_04155.
* L-Glutamine => L-Glutamate. 2 L-Glutamate + NADP+ <=> L-Glutamine + 2-Oxoglutarate + NADPH + H+ (R00114, EC 1.4.1.13). Catalysed by glutamate synthase (NADPH) small chain: M0220_04155.
* CO2 => HCO3-. HCO3- + H+ <=> CO2 + H2O (R10092, EC 4.2.1.1). Catalysed by carbonic anhydrase: can (M0220_16410).

Modules complete in this genome
* Dissimilatory nitrate reduction, nitrate => ammonia (M00530)
